Cell cycle organisation > cytokinesis > phragmoplast microtubule organization > phragmoplast integrity regulator (Kinesin-12)
Oryza brachyantha, MapMan bin assignment (PLAZA 5.0)

Identifier: 13.4.3.7
Parent bin: Cell cycle organisation > cytokinesis > phragmoplast microtubule organization

Genes assigned to this bin (2):
- OB12G24230
- LOC102716115 (kinesin-like protein KIN-12G)
